Organism: Thermocrinis albus DSM 14484, genome GCF_000025605.1 (Aquificota); 2 of 3 orthologous groups of one pathway present.

- ThrB, Homoserine kinase (COG0083; EC 2.7.1.39): THAL_RS04525 (WP_012991929.1, 303 aa)
  L-homoserine + ATP = O-phospho-L-homoserine + ADP + H(+)
- ThrC, Threonine synthase (COG0498; EC 4.2.3.1): THAL_RS02730 (WP_012991588.1, 410 aa), THAL_RS02775 (WP_012991597.1, 352 aa)
  O-phospho-L-homoserine + H2O = L-threonine + phosphate
Not found in this genome: SrkA (COG2334)

Pathway or system: Threonine biosynthesis.
